A KEGG organism pathway
Organism: Brenneria nigrifluens (Prokaryotes > Bacteria > Enterobacteria > Brenneria)
Genes are placed on KEGG's reference pathway by orthology. The organism may not use every step.

## Reaction sequence 1
1) Ascorbate => L-Ascorbate 6-phosphate. Protein N(pi)-phospho-L-histidine + Ascorbate <=> Protein histidine + L-Ascorbate 6-phosphate (R07671, EC 2.7.1.194). Catalysed by ascorbate PTS system EIIA or EIIAB component: EH206_01775, EH206_06935; ascorbate PTS system EIIB component: EH206_01780, EH206_06930; ascorbate PTS system EIIC component: EH206_01785, EH206_06925.
2) L-Ascorbate 6-phosphate => 3-Dehydro-L-gulonate 6-phosphate. L-Ascorbate 6-phosphate + H2O <=> 3-Dehydro-L-gulonate 6-phosphate (R07677, EC 3.1.1.-). Catalysed by L-ascorbate 6-phosphate lactonase: EH206_01790.
3) 3-Dehydro-L-gulonate 6-phosphate => L-Xylulose 5-phosphate. 3-Dehydro-L-gulonate 6-phosphate + H+ <=> L-Xylulose 5-phosphate + CO2 (R07125, EC 4.1.1.85). Catalysed by 3-dehydro-L-gulonate-6-phosphate decarboxylase: EH206_01770.
4) L-Xylulose 5-phosphate => L-Ribulose 5-phosphate. L-Ribulose 5-phosphate <=> L-Xylulose 5-phosphate (R03244, EC 5.1.3.22). Catalysed by L-ribulose-5-phosphate 3-epimerase: EH206_01765.
5) L-Ribulose 5-phosphate <=> D-Xylulose 5-phosphate (R05850, EC 5.1.3.4). Catalysed by L-ribulose-5-phosphate 4-epimerase: araD (EH206_09030), EH206_01760.

## Further reactions
* UDP-glucose => UDP-glucuronate. UDP-glucose + H2O + 2 NAD+ <=> UDP-glucuronate + 2 NADH + 2 H+ (R00286, EC 1.1.1.22). Catalysed by UDPglucose 6-dehydrogenase: EH206_13415, EH206_15190, EH206_14210.
* D-Glucuronolactone <=> D-Glucarate. D-Glucuronolactone + NAD+ + 2 H2O <=> D-Glucarate + NADH + H+ (R02957, EC 1.2.1.3). Catalysed by aldehyde dehydrogenase (NAD+): EH206_00890.
* 2,5-Dioxopentanoate <=> 2-Oxoglutarate. 2,5-Dioxopentanoate + NADP+ + H2O <=> 2-Oxoglutarate + NADPH + H+ (R00264, EC 1.2.1.3). Catalysed by aldehyde dehydrogenase (NAD+): EH206_00890.
* 5-Dehydro-4-deoxy-D-glucarate <=> 2-Hydroxy-3-oxopropanoate + Pyruvate. 5-Dehydro-4-deoxy-D-glucarate <=> Pyruvate + 2-Hydroxy-3-oxopropanoate (R02754, EC 4.1.2.20). Catalysed by 2-dehydro-3-deoxyglucarate aldolase: EH206_04325.
* 2-Hydroxy-3-oxopropanoate + Pyruvate <=> 2-Dehydro-3-deoxy-D-glucarate (R03277, EC 4.1.2.20). Catalysed by 2-dehydro-3-deoxyglucarate aldolase: EH206_04325.
* L-Galactonate => D-Tagaturonate. L-Galactonate + NAD+ <=> D-Tagaturonate + NADH + H+ (R12146, EC 1.1.1.414). Catalysed by L-galactonate 5-dehydrogenase: EH206_22130.
* D-Galactarate <=> 5-Dehydro-4-deoxy-D-glucarate. D-Galactarate <=> 5-Dehydro-4-deoxy-D-glucarate + H2O (R05608, EC 4.2.1.42). Catalysed by galactarate dehydratase: garD (EH206_04315).
* 3-Dehydro-L-gulonate => 3-Dehydro-L-gulonate 6-phosphate. 3-Dehydro-L-gulonate + ATP <=> 3-Dehydro-L-gulonate 6-phosphate + ADP (R07127, EC 2.7.1.53). Catalysed by L-xylulokinase: EH206_20485.

Name of this pathway: Ascorbate and aldarate metabolism - Brenneria nigrifluens
KEGG pathway bng00053
Class: Metabolism > Carbohydrate metabolism

## Modules complete in this genome
* Ascorbate degradation, ascorbate => D-xylulose-5P (M00550)
